sucrose degradation II (sucrose synthase)

Organism: Zea mays M162W
Source: MaizeGDB_E2P2_M162W E2P2 pathway table (computationally predicted pathway/genome database)

Reaction steps:
1. sucrose + UDP + H+ => UDP-α-D-glucose + β-D-fructofuranose (EC 2.4.1.13; SUCROSE-SYNTHASE-RXN)
   enzyme: sucrose synthase, encoded by Zm00033ab017360, Zm00033ab074030, Zm00033ab187660, Zm00033ab202680, Zm00033ab242050, Zm00033ab350470, Zm00033ab395720, Zm00033ab415420, Zm00033ab434860, Zm00033ab441490
2. UDP-α-D-glucose + diphosphate <=> α-D-glucopyranose 1-phosphate + UTP + H+ (EC 2.7.7.64, 2.7.7.9; GLUC1PURIDYLTRANS-RXN)
   enzyme: UTP-monosaccharide-1-phosphate uridylyltransferase, encoded by Zm00033ab228380, Zm00033ab228390, Zm00033ab240040, Zm00033ab251100, Zm00033ab290010
3. α-D-glucopyranose 1-phosphate <=> D-glucopyranose 6-phosphate (EC 5.4.2.2; PHOSPHOGLUCMUT-RXN)
   enzyme: phosphoglucomutase (alpha-D-glucose-1,6-bisphosphate-dependent), encoded by Zm00033ab057790, Zm00033ab169400, Zm00033ab228860, Zm00033ab291550, Zm00033ab291590, Zm00033ab324730, Zm00033ab327620
4. α-D-glucose 6-phosphate <=> β-D-fructofuranose 6-phosphate (EC 5.3.1.9; PGLUCISOM-RXN)
   enzyme: glucose-6-phosphate isomerase, encoded by Zm00033ab062370, Zm00033ab106550, Zm00033ab334800, Zm00033ab417030
5. β-D-fructofuranose + ATP => H+ + β-D-fructofuranose 6-phosphate + ADP (EC 2.7.1.4; FRUCTOKINASE-RXN)
   enzyme: fructokinase, encoded by Zm00033ab052930, Zm00033ab094840, Zm00033ab153080, Zm00033ab156110, Zm00033ab276410, Zm00033ab387140, Zm00033ab393680
   follows step 1

Genes (33): Zm00033ab017360, Zm00033ab074030, Zm00033ab187660, Zm00033ab202680, Zm00033ab242050, Zm00033ab350470, Zm00033ab395720, Zm00033ab415420, Zm00033ab434860, Zm00033ab441490, Zm00033ab228380, Zm00033ab228390, Zm00033ab240040, Zm00033ab251100, Zm00033ab290010, Zm00033ab057790, Zm00033ab169400, Zm00033ab228860, Zm00033ab291550, Zm00033ab291590, Zm00033ab324730, Zm00033ab327620, Zm00033ab062370, Zm00033ab106550, Zm00033ab334800, Zm00033ab417030, Zm00033ab052930, Zm00033ab094840, Zm00033ab153080, Zm00033ab156110, Zm00033ab276410, Zm00033ab387140, Zm00033ab393680

Identifier: PWY-3801
Pathway class: Sucrose Degradation
Linked pathways: β-D-fructofuranose 6-phosphate -> glycolysis II (from fructose 6-phosphate)
Expected taxonomic range: Cyanobacteriota; Viridiplantae
Evidence in the reference record: experimental

Summary (from the reference record of this pathway):
Oxygen deprivation is a primary stress in plants subjected to flooding. Under low oxygen tensions, plants modify several aspects of their metabolism, in particular by shifting from respiratory to fermentative energy production. Increased activity of the ethanol fermentation pathway from pyruvate allows reoxidation of NADH produced in glycolysis, thus enabling the plant to generate ATP independent of oxidative phosphorylation [PMID 11787018]. Anaerobic treatment of maize seedling was shown to drastically alter the profile of total protein synthesis. In an anaerobic environment 20 proteins, which account for more than 70% of the total translation, are selectively synthesized [PMID 7418006]. Most of the anaerobic proteins identified were found to be enzymes of glycolysis or sugar-phosphate metabolism: sucrose synthase, aldolase, pyruvate decarboxylase, enolase, glucose-6-phosphate isomerase, glyceraldehyde-3-phosphate dehydrogenase, alcohol dehydrogenase [PMID 12509333]. Under anaerobic conditions, sucrose is mobilized from several other pathways to enter glycolysis via its conversion to glucose and fructose. Whereas in an aerobic environment the end-product of glycolysis: pyruvate, is metabolized into acetyl-CoA and carbon dioxide, under anaerobic conditions, pyruvate is metabolized to form either lactate or ethanol. Evidence suggests that the reduction of pyruvate to lactate by lactate dehydrogenase is a minor pathway. Indeed, the lowering of pH concomitant to lactate accumulation is likely to switch off lactate production whilst activating pyruvate decarboxylase involved in the conversion of pyruvate to acetaldehyde, in turn metabolized to ethanol by alcohol dehydrogenase.
